A KEGG organism pathway
Organism: Isoptericola halotolerans (Prokaryotes > Bacteria > Actinomycetota > Isoptericola)
The steps and any description are KEGG's general ones. This genome's genes are matched to them by orthology.
Only part of this genome's gene assignments is listed here.

[Reactions]
  Glutathione => Cys-Gly + L-Glutamate. Glutathione + H2O <=> Cys-Gly + L-Glutamate (R00494, EC 3.4.19.13). Catalysed by gamma-glutamyltranspeptidase / glutathione hydrolase: UQW22_10770.
  Cys-Gly => Glycine + L-Cysteine. Cys-Gly + H2O <=> L-Cysteine + Glycine (R00899, EC 3.4.11.2). Catalysed by aminopeptidase N: pepN (UQW22_17390).
  Glutathione + L-Amino acid => (5-L-Glutamyl)-L-amino acid + Cys-Gly. Glutathione + L-Amino acid <=> Cys-Gly + (5-L-Glutamyl)-L-amino acid (R01262, EC 2.3.2.2). Catalysed by gamma-glutamyltranspeptidase / glutathione hydrolase: UQW22_10770.
  R-S-Glutathione => R-S-Cysteinylglycine + L-Glutamate. R-S-Glutathione + H2O <=> R-S-Cysteinylglycine + L-Glutamate (R03916, EC 2.3.2.2). Catalysed by gamma-glutamyltranspeptidase / glutathione hydrolase: UQW22_10770.
  R-S-Cysteinylglycine => S-Substituted L-cysteine + Glycine. R-S-Cysteinylglycine + H2O <=> S-Substituted L-cysteine + Glycine (R04951, EC 3.4.11.2). Catalysed by aminopeptidase N: pepN.
  NADP+ => NADPH. 6-Phospho-D-gluconate + NADP+ <=> D-Ribulose 5-phosphate + CO2 + NADPH + H+ (R01528, EC 1.1.1.44). Catalysed by 6-phosphogluconate dehydrogenase: gnd (UQW22_05615), gndA (UQW22_13905).
  NADP+ => NADPH. beta-D-Glucose 6-phosphate + NADP+ <=> D-Glucono-1,5-lactone 6-phosphate + NADPH + H+ (R02736, EC 1.1.1.363, 1.1.1.49). Catalysed by glucose-6-phosphate 1-dehydrogenase: zwf (UQW22_15145).

This pathway is Glutathione metabolism - Isoptericola halotolerans.
KEGG pathway iha00480
Class: Metabolism > Metabolism of other amino acids
